Transport in Bacillus beveridgei MLTeJB
Subsystem of EMBL GEMs Bacillus beveridgei MLTeJB, a genome-scale metabolic model of Bacillus beveridgei MLTeJB. It holds 68 reactions and 67 genes.
The model file names no subsystems; reactions are grouped by the subsystem or pathway that their identifiers have in BiGG, VMH, KEGG or MetaCyc, so a group may be only a fragment of its pathway.

1. 2  hydroxymethyl phenol transport inout via proton symport (2HXMPt6)
   H+ [extracellular space] + 2 Hydroxymethyl phenol [extracellular space] ⇌ H+ [cytosol] + 2 Hydroxymethyl phenol [cytosol]

2. 2 Phosphoglycolate transport inout via proton symport (2PGLYCt6)
   H+ [extracellular space] + 2-Phosphoglycolate [extracellular space] ⇌ 2-Phosphoglycolate [cytosol] + H+ [cytosol]

3. 5 Methylthio D ribose transport inout via proton symport (5MTRt2)
   5-Methylthio-D-ribose [extracellular space] + H+ [extracellular space] ⇌ 5-Methylthio-D-ribose [cytosol] + H+ [cytosol]

4. L arabinitol transport via passive diffusion (ABTt_1)
   L Arabinitol [extracellular space] ⇌ L Arabinitol [cytosol]

5. Adenosine transport in via proton symport (ADNt2)
   Adenosine [extracellular space] + H+ [extracellular space] → Adenosine [cytosol] + H+ [cytosol]
   Genes: WP_069364233.1

6. L-arabinose transport via ABC system (ARBabc), EC 3.6.3.17
   ATP [cytosol] + H2O [cytosol] + L-Arabinose [extracellular space] → ADP [cytosol] + L-Arabinose [cytosol] + H+ [cytosol] + Phosphate [cytosol]
   Genes: WP_069366138.1 or (WP_069366212.1 and WP_069366213.1 and WP_069366214.1)

7. Arbutin transport via PEPPyr PTS (ARBTpts)
   Phosphoenolpyruvate [cytosol] + Arbutin [extracellular space] → Arbutin 6-phosphate [cytosol] + Pyruvate [cytosol]

8. R R  butanediol transport (BTDt_RR)
   R R 2 3 Butanediol [cytosol] ⇌ R R 2 3 Butanediol [extracellular space]

9. Calcium efflux  via ABC system (CA2abc1), EC 3.6.3, 3.6.3.8
   ATP [cytosol] + Calcium [cytosol] + H2O [cytosol] → ADP [cytosol] + H+ [cytosol] + Phosphate [cytosol] + Calcium [extracellular space]
   Genes: WP_069364176.1

10. Cadmium transport out via ABC system (CD2abc1), EC 3.6.3.46
   ATP [cytosol] + Cadmium [cytosol] + H2O [cytosol] → ADP [cytosol] + H+ [cytosol] + Phosphate [cytosol] + Cadmium [extracellular space]
   Genes: WP_069365771.1

11. Choline transport via ABC system (CHLabc)
   ATP [cytosol] + H2O [cytosol] + Choline [extracellular space] → ADP [cytosol] + Choline [cytosol] + H+ [cytosol] + Phosphate [cytosol]
   Genes: WP_069365048.1 and WP_069365049.1

12. Citrate transport in via Ni complex (CITt12)
   Citrate [extracellular space] + H+ [extracellular space] + Nickel [extracellular space] → Citrate [cytosol] + H+ [cytosol] + Nickel [cytosol]

13. Cobalt transport via ABC system (COabc)
   ATP [cytosol] + H2O [cytosol] + Co2+ [extracellular space] → ADP [cytosol] + Co2+ [cytosol] + H+ [cytosol] + Phosphate [cytosol]
   Genes: WP_069366403.1 and WP_069366404.1 and WP_069366405.1

14. L-carnitine transport via ABC system (CRNabc)
   ATP [cytosol] + H2O [cytosol] + L-Carnitine [extracellular space] → ADP [cytosol] + L-Carnitine [cytosol] + H+ [cytosol] + Phosphate [cytosol]
   Genes: WP_069365048.1 and WP_069365049.1

15. Cytidine transport in via proton symport (CYTDt2)
   Cytidine [extracellular space] + H+ [extracellular space] → Cytidine [cytosol] + H+ [cytosol]
   Genes: WP_069364233.1

16. Dextrin transport in via proton symport (DEXTRINt2)
   H+ [extracellular space] + Dextrin [extracellular space] → H+ [cytosol] + Dextrin [cytosol]

17. Dihydroxyacetone transport via facilitated diffusion (DHAt)
   Dihydroxyacetone [extracellular space] ⇌ Dihydroxyacetone [cytosol]

18. Ethanolamine transport inout via proton symport (ETHAt6)
   Ethanolamine [extracellular space] + H+ [extracellular space] → Ethanolamine [cytosol] + H+ [cytosol]
   Genes: WP_069365427.1

19. Iron (II) transport via ABC system (FE2abc)
   ATP [cytosol] + H2O [cytosol] + Fe2+ [extracellular space] → ADP [cytosol] + Fe2+ [cytosol] + H+ [cytosol] + Phosphate [cytosol]
   Genes: WP_069363597.1 or WP_069364559.1 or WP_069365900.1

20. D-fructose transport via PEP:Pyr PTS (FRUpts)
   Phosphoenolpyruvate [cytosol] + D-Fructose [extracellular space] → D-Fructose 1-phosphate [cytosol] + Pyruvate [cytosol]
   Genes: WP_069363941.1 or (WP_069363941.1 and WP_069364425.1 and WP_069364426.1)

21. Fumarate reversible transport via symport (FUMt2r)
   Fumarate [extracellular space] + H+ [extracellular space] ⇌ Fumarate [cytosol] + H+ [cytosol]
   Genes: WP_069365532.1

22. Galactitol transport via PEP:Pyr PTS (GALTpts)
   Phosphoenolpyruvate [cytosol] + Galactitol [extracellular space] → Galactitol 1-phosphate [cytosol] + Pyruvate [cytosol]

23. D-gluconate transport via proton symport, reversible (GLCNt2r)
   D-Gluconate [extracellular space] + H+ [extracellular space] ⇌ D-Gluconate [cytosol] + H+ [cytosol]

24. D-glucose transport via PEP:Pyr PTS (GLCpts)
   Phosphoenolpyruvate [cytosol] + D-Glucose [extracellular space] → D-Glucose 6-phosphate [cytosol] + Pyruvate [cytosol]
   Genes: WP_069364068.1 and WP_069364425.1 and WP_069364426.1

25. Glycine betaine transport via ABC system (GLYBabc)
   ATP [cytosol] + H2O [cytosol] + Glycine betaine [extracellular space] → ADP [cytosol] + Glycine betaine [cytosol] + H+ [cytosol] + Phosphate [cytosol]
   Genes: (WP_069365048.1 and WP_069365049.1) or (WP_069365874.1 and WP_069366199.1 and WP_069366200.1)

26. Glycine betaine transport via proton symport, reversible (GLYBt2r)
   Glycine betaine [extracellular space] + H+ [extracellular space] ⇌ Glycine betaine [cytosol] + H+ [cytosol]
   Genes: WP_069365342.1 or WP_069366065.1 or WP_069366114.1

27. Sn-Glycerol 3-phosphate transport via ABC system (GLYC3Pabc), EC 3.6.3.20
   ATP [cytosol] + H2O [cytosol] + Glycerol 3-phosphate [extracellular space] → ADP [cytosol] + Glycerol 3-phosphate [cytosol] + H+ [cytosol] + Phosphate [cytosol]
   Genes: (WP_069363897.1 and WP_069366376.1 and WP_084007166.1) or (WP_069364533.1 and WP_069365396.1 and WP_069365397.1 and WP_069366707.1)

28. Glycerol transport via uniport (facilitated diffusion) (GLYCt1)
   Glycerol [extracellular space] → Glycerol [cytosol]
   Genes: WP_069364499.1

29. Hexadecanoate transport via proton symport (HDCAt2pp)
   H+ [periplasm] + Hexadecanoate (n-C16:0) [periplasm] → H+ [cytosol] + Hexadecanoate (n-C16:0) [cytosol]
   Genes: WP_084007146.1

30. Mercury transport (HGt)
   Hg2+ [extracellular space] ⇌ Hg2+ [cytosol]
   Genes: WP_069365107.1

31. Hydroquinone transport inout via proton symport (HQNt6)
   H+ [extracellular space] + Hydroquinone [extracellular space] ⇌ H+ [cytosol] + Hydroquinone [cytosol]

32. Inosine transport in via proton symport (INSt2)
   H+ [extracellular space] + Inosine [extracellular space] → H+ [cytosol] + Inosine [cytosol]
   Genes: WP_069364233.1

33. Malate HNa lactate antiporter (MALt10)
   L-Lactate [cytosol] + Sodium [cytosol] + 2 H+ [extracellular space] + L-Malate [extracellular space] → 2 H+ [cytosol] + L-Malate [cytosol] + L-Lactate [extracellular space] + Sodium [extracellular space]
   Genes: WP_069364015.1

34. L malate reversible transport via proton symport (MALt2r)
   H+ [extracellular space] + L-Malate [extracellular space] ⇌ H+ [cytosol] + L-Malate [cytosol]
   Genes: WP_069365532.1

35. Malate transport via diffusion (periplasm to cytosol) (MALtpp)
   H+ [periplasm] + L-Malate [periplasm] ⇌ H+ [cytosol] + L-Malate [cytosol]

36. Maltose transport via ABC system (MALTabc), EC 3.6.3.19
   ATP [cytosol] + H2O [cytosol] + Maltose [extracellular space] → ADP [cytosol] + H+ [cytosol] + Maltose [cytosol] + Phosphate [cytosol]
   Genes: (WP_069365698.1 and WP_069365700.1 and WP_084007498.1) or (WP_069364533.1 and WP_069365396.1 and WP_069365397.1 and WP_069366707.1)

37. MALTHPabc
   ATP [cytosol] + H2O [cytosol] + Maltoheptaose [extracellular space] → ADP [cytosol] + H+ [cytosol] + Maltoheptaose [cytosol] + Phosphate [cytosol]

38. L-methionine transport via ABC system (METabc)
   ATP [cytosol] + H2O [cytosol] + L-Methionine [extracellular space] → ADP [cytosol] + H+ [cytosol] + L-Methionine [cytosol] + Phosphate [cytosol]
   Genes: WP_069364130.1 and WP_069364131.1 and WP_069364132.1

39. L methionine S oxide transport via ABC system (METSabc)
   ATP [cytosol] + H2O [cytosol] + L Methionine S oxide [extracellular space] → ADP [cytosol] + H+ [cytosol] + Phosphate [cytosol] + L Methionine S oxide [cytosol]
   Genes: WP_069364130.1 and WP_069364131.1 and WP_069364132.1

40. L methionine R oxide transport via ABC system (METSRabc)
   ATP [cytosol] + H2O [cytosol] + L methionine R oxide [extracellular space] → ADP [cytosol] + H+ [cytosol] + Phosphate [cytosol] + L methionine R oxide [cytosol]
   Genes: WP_069364130.1 and WP_069364131.1 and WP_069364132.1

41. Magnesium transport in/out via permease (no H+) (MGt5)
   Magnesium [extracellular space] → Magnesium [cytosol]
   Genes: WP_069366384.1

42. Manganese transport via ABC system (MNabc), EC 3.6.3.35
   ATP [cytosol] + H2O [cytosol] + Mn2+ [extracellular space] → ADP [cytosol] + H+ [cytosol] + Mn2+ [cytosol] + Phosphate [cytosol]
   Genes: WP_084007474.1 or (WP_069364683.1 and WP_069364684.1)

43. Mannitol transport via PEP:Pyr PTS (MNLpts)
   Phosphoenolpyruvate [cytosol] + D-Mannitol [extracellular space] → D-Mannitol 1-phosphate [cytosol] + Pyruvate [cytosol]
   Genes: WP_069364425.1 and WP_069364426.1 and WP_069366166.1

44. Sodium proton antiporter (H:NA is 2) (NAt3_2)
   Sodium [cytosol] + 2 H+ [extracellular space] → 2 H+ [cytosol] + Sodium [extracellular space]
   Genes: WP_069364974.1

45. Ammonia ireversible transport (periplasm) (NH4tpp_1)
   H+ [periplasm] + Ammonium [periplasm] → H+ [cytosol] + Ammonium [cytosol]
   Genes: WP_069365030.1

46. O-antigen unit (O5) translocase (OAO5t3pp)
   H+ [periplasm] + Undecaprenyl diphosphate galactose-rhamnose-mannose-abequose-acetyl [cytosol] → H+ [cytosol] + Undecaprenyl diphosphate galactose-rhamnose-mannose-abequose-acetyl [periplasm]

47. O-antigen unit (O5) translocase (OAO5t3ex)
   Undecaprenyl diphosphate galactose-rhamnose-mannose-abequose-acetyl [periplasm] → Undecaprenyl diphosphate galactose-rhamnose-mannose-abequose-acetyl [extracellular space]

48. Octadecanoate transport via proton symport (OCDCAt2pp)
   H+ [periplasm] + Octadecanoate (n-C18:0) [periplasm] → H+ [cytosol] + Octadecanoate (n-C18:0) [cytosol]

49. Octadecenoate transport via proton symport (OCDCEAt2pp)
   H+ [periplasm] + Octadecenoate (n-C18:1) [periplasm] → H+ [cytosol] + Octadecenoate (n-C18:1) [cytosol]

50. Phosphate transport via ABC system (PIabc), EC 3.6.3.27
   ATP [cytosol] + H2O [cytosol] + Phosphate [extracellular space] → ADP [cytosol] + H+ [cytosol] + 2 Phosphate [cytosol]
   Genes: WP_084007228.1

51. Phosphate transport in/out via three Na+ symporter (PIt7)
   3 Sodium [extracellular space] + Phosphate [extracellular space] → 3 Sodium [cytosol] + Phosphate [cytosol]
   Genes: WP_069364692.1

52. L-proline transport via ABC system (PROabc)
   ATP [cytosol] + H2O [cytosol] + L-Proline [extracellular space] → ADP [cytosol] + H+ [cytosol] + Phosphate [cytosol] + L-Proline [cytosol]
   Genes: (WP_069365048.1 and WP_069365049.1) or (WP_069365874.1 and WP_069366199.1 and WP_069366200.1)

53. Sulfate transport in via proton symport (SO4t2)
   H+ [extracellular space] + Sulfate [extracellular space] → H+ [cytosol] + Sulfate [cytosol]
   Genes: WP_069366070.1 or WP_069366115.1

54. Sulfur diffusion (St)
   Sulfur [extracellular space] ⇌ Sulfur [cytosol]
   Genes: none (spontaneous)

55. Sucrose transport via PEP:Pyr PTS (SUCpts)
   Phosphoenolpyruvate [cytosol] + Sucrose [extracellular space] → Pyruvate [cytosol] + Sucrose 6-phosphate [cytosol]
   Genes: WP_069364425.1 and WP_069364426.1 and WP_069366067.1

56. Thymidine transport in via proton symport (THMDt2)
   H+ [extracellular space] + Thymidine [extracellular space] → H+ [cytosol] + Thymidine [cytosol]
   Genes: WP_069364233.1

57. Trehalose transport via PEP:Pyr PTS (TREpts), EC 2.7.1.69
   Phosphoenolpyruvate [cytosol] + Trehalose [extracellular space] → Pyruvate [cytosol] + Alpha,alpha'-Trehalose 6-phosphate [cytosol]
   Genes: WP_069364425.1 and WP_069364426.1 and WP_069366067.1

58. Tetradecanoate transport via proton symport (TTDCAt2pp)
   H+ [periplasm] + Tetradecanoate (n-C14:0) [periplasm] → H+ [cytosol] + Tetradecanoate (n-C14:0) [cytosol]

59. Uracil transport in via proton symport (URAt2)
   H+ [extracellular space] + Uracil [extracellular space] → H+ [cytosol] + Uracil [cytosol]
   Genes: WP_069365259.1

60. D-xylose transport via ABC system (XYLabc)
   ATP [cytosol] + H2O [cytosol] + D-Xylose [extracellular space] → ADP [cytosol] + H+ [cytosol] + Phosphate [cytosol] + D-Xylose [cytosol]
   Genes: WP_069363749.1 and WP_069363750.1 and WP_069366549.1

61. D-xylose transport in via proton symport (XYLt2)
   H+ [extracellular space] + D-Xylose [extracellular space] → H+ [cytosol] + D-Xylose [cytosol]
   Genes: WP_084007338.1

62. Zinc transport via ABC system (ZNabc), EC 3.6.3.5
   ATP [cytosol] + H2O [cytosol] + Zinc [extracellular space] → ADP [cytosol] + H+ [cytosol] + Phosphate [cytosol] + Zinc [cytosol]
   Genes: WP_084007474.1 or (WP_069364683.1 and WP_069364684.1)

63. Copper transport via ABC system (Cuabc), EC 3.6.3.4
   ATP [cytosol] + H2O [cytosol] + Cu2+ [extracellular space] → ADP [cytosol] + Cu2+ [cytosol] + H+ [cytosol] + Phosphate [cytosol]

64. Copper export via ATPase (Cut1), EC 3.6.3.4
   ATP [cytosol] + Cu2+ [cytosol] + H2O [cytosol] → ADP [cytosol] + H+ [cytosol] + Phosphate [cytosol] + Cu2+ [extracellular space]
   Genes: WP_069365107.1 or WP_069365108.1

65. Nitrite transport in via proton symport, reversible (NO2t2r)
   H+ [extracellular space] + Nitrite [extracellular space] ⇌ H+ [cytosol] + Nitrite [cytosol]
   Genes: WP_069365476.1

66. Nitrite transport out via proton antiport (NO2t3)
   Nitrite [cytosol] + H+ [extracellular space] → H+ [cytosol] + Nitrite [extracellular space]
   Genes: WP_069365476.1

67. D-ribose transport via ABC system (RIBabc), EC 3.6.3.17
   ATP [cytosol] + H2O [cytosol] + D-Ribose [extracellular space] → ADP [cytosol] + H+ [cytosol] + Phosphate [cytosol] + D-Ribose [cytosol]
   Genes: WP_069363923.1 and WP_069363924.1 and WP_069363925.1 and WP_069363926.1

68. D ribose transport out via ABC system (RIBabc1)
   ATP [cytosol] + H2O [cytosol] + D-Ribose [cytosol] → ADP [cytosol] + H+ [cytosol] + Phosphate [cytosol] + D-Ribose [extracellular space]
   Genes: WP_069363923.1 and WP_069363924.1 and WP_069363925.1 and WP_069363926.1

Genes: WP_069364233.1, WP_069366138.1, WP_069366212.1, WP_069366213.1, WP_069366214.1, WP_069364176.1, WP_069365771.1, WP_069365048.1, WP_069365049.1, WP_069366403.1, WP_069366404.1, WP_069366405.1, WP_069365107.1, WP_069365108.1, WP_069365427.1, WP_069363597.1, WP_069364559.1, WP_069365900.1, WP_069363941.1, WP_069364425.1, WP_069364426.1, WP_069365532.1, WP_069364068.1, WP_069365874.1, WP_069366199.1, WP_069366200.1, WP_069365342.1, WP_069366065.1, WP_069366114.1, WP_069363897.1, WP_069366376.1, WP_084007166.1, WP_069364533.1, WP_069365396.1, WP_069365397.1, WP_069366707.1, WP_069364499.1, WP_084007146.1, WP_069364015.1, WP_069365698.1, WP_069365700.1, WP_084007498.1, WP_069364130.1, WP_069364131.1, WP_069364132.1, WP_069366384.1, WP_084007474.1, WP_069364683.1, WP_069364684.1, WP_069366166.1, WP_069364974.1, WP_069365030.1, WP_069365476.1, WP_084007228.1, WP_069364692.1, WP_069363923.1, WP_069363924.1, WP_069363925.1, WP_069363926.1, WP_069366070.1, WP_069366115.1, WP_069366067.1, WP_069365259.1, WP_069363749.1, WP_069363750.1, WP_069366549.1, WP_084007338.1